Malonyl-CoA biosynthesis in Apostasia shenzhenica

Class: Lipid metabolism. Proteins placed by automatic annotation (unreviewed entries).

Sub-pathway: malonyl-CoA from acetyl-CoA
Step 1 of 1: biotin carboxylase (EC 6.3.4.14); acetyl-CoA carboxylase (EC 6.4.1.2). Genes: ACC1 (AXF42_Ash010767, A0A2I0A0K2)
  N(6)-biotinyl-L-lysyl-[protein] + hydrogencarbonate + ATP = N(6)-carboxybiotinyl-L-lysyl-[protein] + ADP + phosphate + H(+) [RHEA:13501]
  hydrogencarbonate + acetyl-CoA + ATP = malonyl-CoA + ADP + phosphate + H(+) [RHEA:11308]
Step 1 of 1: acetyl-CoA carboxytransferase (EC 2.1.3.15). Genes: CAC3 (AXF42_Ash009939, A0A2I0ACF5)
  N(6)-carboxybiotinyl-L-lysyl-[protein] + acetyl-CoA = N(6)-biotinyl-L-lysyl-[protein] + malonyl-CoA [RHEA:54728]

Not placed at a step:
Other members. Genes: CAC3 (AXF42_Ash009933, A0A2I0ACD2)
